MapMan bin: Solute transport > carrier-mediated transport > DMT superfamily > solute transporter (UmamiT)
Species: Digitaria exilis
Database: MapMan bin assignment (PLAZA 5.0)
Identifier: 24.2.1.5
Parent bin: Solute transport > carrier-mediated transport > DMT superfamily

Genes assigned to this bin (158):
Dexi2A01G0014280, Dexi5A01G0009200, Dexi3B01G0008280, Dexi7A01G0023920, Dexi9A01G0040790, Dexi4A01G0000470, Dexi4A01G0007690, Dexi1B01G0000370, Dexi9B01G0021500, Dexi7A01G0004000, Dexi2A01G0018040, Dexi4A01G0000370, Dexi9B01G0039910, Dexi4B01G0010600, Dexi2A01G0014290, Dexi9B01G0046400, Dexi9A01G0040780, Dexi2A01G0018010, Dexi8A01G0007740, Dexi7A01G0003980, Dexi3A01G0030030, Dexi7B01G0002170, Dexi2B01G0010210, Dexi7B01G0004950, Dexi9B01G0012600,
Dexi2B01G0027280, Dexi2A01G0018070, Dexi3B01G0008250, Dexi3B01G0008240, Dexi1A01G0028120, Dexi2A01G0028450, Dexi4B01G0000640, Dexi9B01G0032530, Dexi3B01G0008270, Dexi3A01G0008190, Dexi2B01G0010170, Dexi1B01G0000410, Dexi5B01G0009640, Dexi8A01G0009160, Dexi9A01G0033710, Dexi7B01G0024490, Dexi6A01G0021440, Dexi2B01G0016990, Dexi9B01G0032540, Dexi9A01G0033690, Dexi4B01G0000430, Dexi7B01G0020190, Dexi3B01G0008260, Dexi2A01G0010860, Dexi3A01G0020070,
Dexi5A01G0017070, Dexi9B01G0023850, Dexi4A01G0000540, Dexi4A01G0018130, Dexi2B01G0013260, Dexi8B01G0006480, Dexi9A01G0019540, Dexi9B01G0042400, Dexi9A01G0040700, Dexi4B01G0000630, Dexi8A01G0007750, Dexi4B01G0017720, Dexi2B01G0027270, Dexi4A01G0010260, Dexi4A01G0000450, Dexi6B01G0004270, Dexi9A01G0033750, Dexi2A01G0018080, Dexi2B01G0010200, Dexi2A01G0018060, Dexi9A01G0033720, Dexi4A01G0000530, Dexi9A01G0032290, Dexi7A01G0006270, Dexi5B01G0014120,
Dexi2B01G0025470, Dexi1A01G0000510, Dexi2B01G0016940, Dexi2A01G0032310, Dexi9B01G0019140, Dexi9B01G0039890, Dexi1B01G0027350, Dexi1A01G0024460, Dexi9B01G0025590, Dexi3A01G0008200, Dexi1A01G0000480, Dexi2B01G0031090, Dexi2A01G0010830, Dexi3B01G0020690, Dexi2B01G0013280, Dexi1B01G0000980, Dexi4A01G0000460, Dexi9B01G0042410, Dexi9B01G0039820, Dexi5B01G0030260, Dexi2B01G0016970, Dexi2A01G0018050, Dexi4B01G0000520, Dexi3A01G0008210, Dexi8B01G0006720,
Dexi2B01G0013270, DexiUA01G0002470, DexiUA01G0020140, Dexi9B01G0031050, Dexi2B01G0010190, Dexi2A01G0010850, Dexi8A01G0010270, Dexi7B01G0007200, Dexi9B01G0039830, Dexi9A01G0022090, Dexi1B01G0000400, Dexi3B01G0024770, DexiUA01G0009440, Dexi3B01G0008290, Dexi5B01G0017410, Dexi2B01G0016980, Dexi2B01G0016950, Dexi9A01G0024300, Dexi6B01G0020450, Dexi2A01G0028440, Dexi7A01G0019380, Dexi2B01G0010160, Dexi9A01G0026710, Dexi9A01G0047010, Dexi9B01G0039900,
Dexi2A01G0010820, Dexi1A01G0024450, DexiUA01G0018120, Dexi5A01G0013970, Dexi5A01G0029950, Dexi3B01G0008230, Dexi7A01G0003990, Dexi1A01G0001050, Dexi2A01G0018020, Dexi2A01G0026820, Dexi2A01G0010870, DexiUA01G0023080, Dexi9B01G0032520, Dexi2B01G0016960, Dexi9B01G0032550, Dexi4B01G0008010, Dexi8B01G0009210, Dexi9A01G0033760, Dexi4B01G0000510, Dexi3A01G0008230, Dexi3A01G0024070, Dexi9B01G0032560, Dexi3A01G0008220, Dexi4B01G0022560, Dexi3A01G0008240,
Dexi8A01G0007470, Dexi7B01G0004940, DexiUA01G0013130, Dexi9A01G0015810, Dexi9A01G0040810, DexiUA01G0023070, Dexi7A01G0001260, Dexi4A01G0023050
